Leukotriene B4 biosynthesis in Panthera leo

Class: Lipid metabolism. Proteins placed by automatic annotation (unreviewed entries).

Member: leukotriene-A4 hydrolase (EC 3.3.2.6). Genes: LTA4H (A0A8C8XD32)
  leukotriene A4 + H2O = leukotriene B4 [RHEA:22324]
